CMP-3-deoxy-D-manno-octulosonate biosynthesis in Thioflavicoccus mobilis 8321

Class: Nucleotide-sugar biosynthesis. Proteins placed by automatic annotation (unreviewed entries).

Sub-pathway: CMP-3-deoxy-D-manno-octulosonate from 3-deoxy-D-manno-octulosonate and CTP
Step 1 of 1: 3-deoxy-manno-octulosonate cytidylyltransferase (EC 2.7.7.38). Genes: kdsB (Thimo_3381, L0H1G3)
  3-deoxy-alpha-D-manno-oct-2-ulosonate + CTP = CMP-3-deoxy-beta-D-manno-octulosonate + diphosphate [RHEA:23448]
